# Protein biosynthesis > ribosome biogenesis > large ribosomal subunit (LSU) > LSU processome > pre-60S ribosomal subunit nuclear assembly > ARPF2-ARRS1 assembly complex > component ARRS1

Organism: Malus domestica
Source: MapMan bin assignment (PLAZA 5.0)

Genes assigned to this bin (2):
- MD02G1034000
- MD15G1174800

Identifier: 17.1.2.2.1.11.2
Parent bin: Protein biosynthesis > ribosome biogenesis > large ribosomal subunit (LSU) > LSU processome > pre-60S ribosomal subunit nuclear assembly > ARPF2-ARRS1 assembly complex
